Protein homeostasis > ubiquitin-proteasome system > ubiquitin-fold protein conjugation > ubiquitin conjugation (ubiquitylation) > ubiquitin-ligase E3 activities > RBR-type E3 ligase activities > E3 ubiquitin ligase (RBR-Helicase)
Acer truncatum, MapMan bin assignment (PLAZA 5.0)

Identifier: 19.2.2.1.4.4.3
Parent bin: Protein homeostasis > ubiquitin-proteasome system > ubiquitin-fold protein conjugation > ubiquitin conjugation (ubiquitylation) > ubiquitin-ligase E3 activities > RBR-type E3 ligase activities

Genes assigned to this bin (1):
- Atru.chr3.1339
